# BGIOSGA000377 targets (part 3 of 3)

Organism: Oryza sativa Indica Group
Source: PlantRegMap
Method: promoter scan with the factor's binding motif, no further support

Genes with the motif in their promoter, continued:
BGIOSGA026756, BGIOSGA026778, BGIOSGA026788, BGIOSGA026795, BGIOSGA026805, BGIOSGA026820, BGIOSGA026853, BGIOSGA026857, BGIOSGA026858, BGIOSGA026887, BGIOSGA026894, BGIOSGA026899, BGIOSGA026901, BGIOSGA026903, BGIOSGA026911, BGIOSGA026913, BGIOSGA026923, BGIOSGA026935, BGIOSGA026938, BGIOSGA026940, BGIOSGA026946, BGIOSGA026947, BGIOSGA026948, BGIOSGA026956, BGIOSGA026957,
BGIOSGA026977, BGIOSGA026987, BGIOSGA027004, BGIOSGA027007, BGIOSGA027014, BGIOSGA027020, BGIOSGA027034, BGIOSGA027037, BGIOSGA027040, BGIOSGA027049, BGIOSGA027072, BGIOSGA027091, BGIOSGA027094, BGIOSGA027135, BGIOSGA027149, BGIOSGA027151, BGIOSGA027162, BGIOSGA027198, BGIOSGA027214, BGIOSGA027239, BGIOSGA027246, BGIOSGA027286, BGIOSGA027292, BGIOSGA027297, BGIOSGA027299,
BGIOSGA027306, BGIOSGA027307, BGIOSGA027308, BGIOSGA027315, BGIOSGA027319, BGIOSGA027351, BGIOSGA027360, BGIOSGA027363, BGIOSGA027366, BGIOSGA027367, BGIOSGA027381, BGIOSGA027387, BGIOSGA027389, BGIOSGA027407, BGIOSGA027408, BGIOSGA027417, BGIOSGA027425, BGIOSGA027427, BGIOSGA027436, BGIOSGA027440, BGIOSGA027442, BGIOSGA027443, BGIOSGA027467, BGIOSGA027470, BGIOSGA027478,
BGIOSGA027488, BGIOSGA027499, BGIOSGA027509, BGIOSGA027518, BGIOSGA027530, BGIOSGA027546, BGIOSGA027553, BGIOSGA027559, BGIOSGA027566, BGIOSGA027567, BGIOSGA027570, BGIOSGA027578, BGIOSGA027579, BGIOSGA027599, BGIOSGA027601, BGIOSGA027603, BGIOSGA027606, BGIOSGA027614, BGIOSGA027616, BGIOSGA027628, BGIOSGA027637, BGIOSGA027644, BGIOSGA027647, BGIOSGA027655, BGIOSGA027666,
BGIOSGA027674, BGIOSGA027680, BGIOSGA027686, BGIOSGA027689, BGIOSGA027692, BGIOSGA027704, BGIOSGA027705, BGIOSGA027712, BGIOSGA027721, BGIOSGA027732, BGIOSGA027734, BGIOSGA027738, BGIOSGA027740, BGIOSGA027745, BGIOSGA027751, BGIOSGA027753, BGIOSGA027765, BGIOSGA027766, BGIOSGA027769, BGIOSGA027774, BGIOSGA027776, BGIOSGA027779, BGIOSGA027782, BGIOSGA027788, BGIOSGA027798,
BGIOSGA027799, BGIOSGA027805, BGIOSGA027806, BGIOSGA027809, BGIOSGA027810, BGIOSGA027822, BGIOSGA027824, BGIOSGA027825, BGIOSGA027826, BGIOSGA027828, BGIOSGA027834, BGIOSGA027836, BGIOSGA027848, BGIOSGA027849, BGIOSGA027855, BGIOSGA027860, BGIOSGA027863, BGIOSGA027875, BGIOSGA027876, BGIOSGA027890, BGIOSGA027894, BGIOSGA027902, BGIOSGA027905, BGIOSGA027913, BGIOSGA027915,
BGIOSGA027928, BGIOSGA027936, BGIOSGA027937, BGIOSGA027941, BGIOSGA027942, BGIOSGA027943, BGIOSGA027954, BGIOSGA027959, BGIOSGA027970, BGIOSGA027973, BGIOSGA027988, BGIOSGA028005, BGIOSGA028008, BGIOSGA028009, BGIOSGA028016, BGIOSGA028025, BGIOSGA028030, BGIOSGA028036, BGIOSGA028051, BGIOSGA028056, BGIOSGA028059, BGIOSGA028061, BGIOSGA028064, BGIOSGA028069, BGIOSGA028073,
BGIOSGA028074, BGIOSGA028076, BGIOSGA028080, BGIOSGA028081, BGIOSGA028086, BGIOSGA028088, BGIOSGA028098, BGIOSGA028120, BGIOSGA028123, BGIOSGA028128, BGIOSGA028136, BGIOSGA028145, BGIOSGA028149, BGIOSGA028178, BGIOSGA028180, BGIOSGA028207, BGIOSGA028213, BGIOSGA028230, BGIOSGA028234, BGIOSGA028246, BGIOSGA028256, BGIOSGA028292, BGIOSGA028310, BGIOSGA028312, BGIOSGA028313,
BGIOSGA028318, BGIOSGA028321, BGIOSGA028345, BGIOSGA028349, BGIOSGA028367, BGIOSGA028383, BGIOSGA028391, BGIOSGA028394, BGIOSGA028399, BGIOSGA028427, BGIOSGA028436, BGIOSGA028454, BGIOSGA028456, BGIOSGA028457, BGIOSGA028464, BGIOSGA028467, BGIOSGA028472, BGIOSGA028473, BGIOSGA028478, BGIOSGA028494, BGIOSGA028498, BGIOSGA028513, BGIOSGA028515, BGIOSGA028532, BGIOSGA028535,
BGIOSGA028550, BGIOSGA028551, BGIOSGA028566, BGIOSGA028577, BGIOSGA028590, BGIOSGA028598, BGIOSGA028604, BGIOSGA028614, BGIOSGA028628, BGIOSGA028629, BGIOSGA028633, BGIOSGA028645, BGIOSGA028649, BGIOSGA028690, BGIOSGA028707, BGIOSGA028712, BGIOSGA028718, BGIOSGA028719, BGIOSGA028721, BGIOSGA028734, BGIOSGA028750, BGIOSGA028752, BGIOSGA028754, BGIOSGA028769, BGIOSGA028780,
BGIOSGA028782, BGIOSGA028798, BGIOSGA028829, BGIOSGA028838, BGIOSGA028842, BGIOSGA028844, BGIOSGA028866, BGIOSGA028867, BGIOSGA028875, BGIOSGA028877, BGIOSGA028880, BGIOSGA028890, BGIOSGA028901, BGIOSGA028904, BGIOSGA028909, BGIOSGA028917, BGIOSGA028931, BGIOSGA028932, BGIOSGA028936, BGIOSGA028941, BGIOSGA028946, BGIOSGA028948, BGIOSGA028949, BGIOSGA028951, BGIOSGA028959,
BGIOSGA028963, BGIOSGA028997, BGIOSGA028999, BGIOSGA029013, BGIOSGA029015, BGIOSGA029016, BGIOSGA029021, BGIOSGA029023, BGIOSGA029043, BGIOSGA029053, BGIOSGA029058, BGIOSGA029066, BGIOSGA029067, BGIOSGA029075, BGIOSGA029095, BGIOSGA029108, BGIOSGA029112, BGIOSGA029118, BGIOSGA029131, BGIOSGA029149, BGIOSGA029161, BGIOSGA029171, BGIOSGA029172, BGIOSGA029187, BGIOSGA029188,
BGIOSGA029190, BGIOSGA029194, BGIOSGA029197, BGIOSGA029202, BGIOSGA029203, BGIOSGA029211, BGIOSGA029229, BGIOSGA029236, BGIOSGA029237, BGIOSGA029238, BGIOSGA029243, BGIOSGA029245, BGIOSGA029258, BGIOSGA029261, BGIOSGA029269, BGIOSGA029271, BGIOSGA029288, BGIOSGA029292, BGIOSGA029301, BGIOSGA029307, BGIOSGA029316, BGIOSGA029318, BGIOSGA029326, BGIOSGA029327, BGIOSGA029328,
BGIOSGA029347, BGIOSGA029358, BGIOSGA029360, BGIOSGA029375, BGIOSGA029380, BGIOSGA029396, BGIOSGA029397, BGIOSGA029415, BGIOSGA029423, BGIOSGA029425, BGIOSGA029432, BGIOSGA029433, BGIOSGA029435, BGIOSGA029439, BGIOSGA029448, BGIOSGA029451, BGIOSGA029452, BGIOSGA029468, BGIOSGA029472, BGIOSGA029482, BGIOSGA029486, BGIOSGA029488, BGIOSGA029497, BGIOSGA029508, BGIOSGA029511,
BGIOSGA029514, BGIOSGA029519, BGIOSGA029534, BGIOSGA029535, BGIOSGA029548, BGIOSGA029553, BGIOSGA029577, BGIOSGA029618, BGIOSGA029620, BGIOSGA029643, BGIOSGA029644, BGIOSGA029656, BGIOSGA029676, BGIOSGA029682, BGIOSGA029696, BGIOSGA029698, BGIOSGA029709, BGIOSGA029712, BGIOSGA029722, BGIOSGA029725, BGIOSGA029740, BGIOSGA029753, BGIOSGA029767, BGIOSGA029775, BGIOSGA029776,
BGIOSGA029784, BGIOSGA029786, BGIOSGA029790, BGIOSGA029802, BGIOSGA029809, BGIOSGA029812, BGIOSGA029818, BGIOSGA029821, BGIOSGA029831, BGIOSGA029834, BGIOSGA029835, BGIOSGA029839, BGIOSGA029846, BGIOSGA029851, BGIOSGA029855, BGIOSGA029885, BGIOSGA029896, BGIOSGA029897, BGIOSGA029908, BGIOSGA029936, BGIOSGA029943, BGIOSGA029972, BGIOSGA029973, BGIOSGA029976, BGIOSGA029993,
BGIOSGA030009, BGIOSGA030019, BGIOSGA030034, BGIOSGA030035, BGIOSGA030036, BGIOSGA030037, BGIOSGA030039, BGIOSGA030040, BGIOSGA030045, BGIOSGA030048, BGIOSGA030049, BGIOSGA030051, BGIOSGA030064, BGIOSGA030065, BGIOSGA030075, BGIOSGA030077, BGIOSGA030078, BGIOSGA030091, BGIOSGA030112, BGIOSGA030123, BGIOSGA030154, BGIOSGA030183, BGIOSGA030188, BGIOSGA030210, BGIOSGA030221,
BGIOSGA030228, BGIOSGA030230, BGIOSGA030237, BGIOSGA030242, BGIOSGA030255, BGIOSGA030258, BGIOSGA030260, BGIOSGA030261, BGIOSGA030277, BGIOSGA030281, BGIOSGA030282, BGIOSGA030290, BGIOSGA030298, BGIOSGA030302, BGIOSGA030304, BGIOSGA030311, BGIOSGA030323, BGIOSGA030328, BGIOSGA030329, BGIOSGA030338, BGIOSGA030340, BGIOSGA030341, BGIOSGA030342, BGIOSGA030344, BGIOSGA030351,
BGIOSGA030352, BGIOSGA030362, BGIOSGA030384, BGIOSGA030386, BGIOSGA030409, BGIOSGA030411, BGIOSGA030423, BGIOSGA030426, BGIOSGA030436, BGIOSGA030438, BGIOSGA030440, BGIOSGA030444, BGIOSGA030447, BGIOSGA030450, BGIOSGA030455, BGIOSGA030464, BGIOSGA030475, BGIOSGA030482, BGIOSGA030490, BGIOSGA030511, BGIOSGA030517, BGIOSGA030527, BGIOSGA030528, BGIOSGA030529, BGIOSGA030530,
BGIOSGA030539, BGIOSGA030543, BGIOSGA030559, BGIOSGA030561, BGIOSGA030568, BGIOSGA030582, BGIOSGA030604, BGIOSGA030605, BGIOSGA030612, BGIOSGA030615, BGIOSGA030626, BGIOSGA030627, BGIOSGA030628, BGIOSGA030640, BGIOSGA030641, BGIOSGA030650, BGIOSGA030652, BGIOSGA030655, BGIOSGA030656, BGIOSGA030676, BGIOSGA030683, BGIOSGA030691, BGIOSGA030699, BGIOSGA030713, BGIOSGA030715,
BGIOSGA030718, BGIOSGA030719, BGIOSGA030728, BGIOSGA030729, BGIOSGA030732, BGIOSGA030768, BGIOSGA030771, BGIOSGA030773, BGIOSGA030774, BGIOSGA030775, BGIOSGA030788, BGIOSGA030805, BGIOSGA030822, BGIOSGA030826, BGIOSGA030847, BGIOSGA030855, BGIOSGA030878, BGIOSGA030900, BGIOSGA030906, BGIOSGA030907, BGIOSGA030910, BGIOSGA030911, BGIOSGA030912, BGIOSGA030922, BGIOSGA030930,
BGIOSGA030932, BGIOSGA030954, BGIOSGA030965, BGIOSGA030968, BGIOSGA030981, BGIOSGA030982, BGIOSGA030996, BGIOSGA031009, BGIOSGA031015, BGIOSGA031016, BGIOSGA031017, BGIOSGA031018, BGIOSGA031025, BGIOSGA031042, BGIOSGA031048, BGIOSGA031063, BGIOSGA031077, BGIOSGA031105, BGIOSGA031107, BGIOSGA031108, BGIOSGA031113, BGIOSGA031119, BGIOSGA031131, BGIOSGA031136, BGIOSGA031141,
BGIOSGA031147, BGIOSGA031152, BGIOSGA031159, BGIOSGA031181, BGIOSGA031185, BGIOSGA031188, BGIOSGA031206, BGIOSGA031208, BGIOSGA031210, BGIOSGA031225, BGIOSGA031226, BGIOSGA031232, BGIOSGA031233, BGIOSGA031237, BGIOSGA031239, BGIOSGA031249, BGIOSGA031257, BGIOSGA031258, BGIOSGA031268, BGIOSGA031283, BGIOSGA031291, BGIOSGA031292, BGIOSGA031293, BGIOSGA031296, BGIOSGA031301,
BGIOSGA031306, BGIOSGA031320, BGIOSGA031326, BGIOSGA031340, BGIOSGA031341, BGIOSGA031347, BGIOSGA031359, BGIOSGA031362, BGIOSGA031386, BGIOSGA031402, BGIOSGA031404, BGIOSGA031417, BGIOSGA031418, BGIOSGA031423, BGIOSGA031430, BGIOSGA031435, BGIOSGA031441, BGIOSGA031453, BGIOSGA031465, BGIOSGA031470, BGIOSGA031475, BGIOSGA031477, BGIOSGA031480, BGIOSGA031484, BGIOSGA031503,
BGIOSGA031509, BGIOSGA031512, BGIOSGA031517, BGIOSGA031522, BGIOSGA031525, BGIOSGA031544, BGIOSGA031546, BGIOSGA031599, BGIOSGA031623, BGIOSGA031628, BGIOSGA031633, BGIOSGA031635, BGIOSGA031649, BGIOSGA031650, BGIOSGA031655, BGIOSGA031661, BGIOSGA031668, BGIOSGA031671, BGIOSGA031678, BGIOSGA031688, BGIOSGA031691, BGIOSGA031706, BGIOSGA031707, BGIOSGA031733, BGIOSGA031745,
BGIOSGA031746, BGIOSGA031748, BGIOSGA031754, BGIOSGA031756, BGIOSGA031760, BGIOSGA031768, BGIOSGA031769, BGIOSGA031789, BGIOSGA031806, BGIOSGA031833, BGIOSGA031838, BGIOSGA031841, BGIOSGA031845, BGIOSGA031849, BGIOSGA031858, BGIOSGA031865, BGIOSGA031874, BGIOSGA031885, BGIOSGA031886, BGIOSGA031893, BGIOSGA031895, BGIOSGA031903, BGIOSGA031907, BGIOSGA031911, BGIOSGA031917,
BGIOSGA031930, BGIOSGA031942, BGIOSGA031944, BGIOSGA031952, BGIOSGA031953, BGIOSGA031955, BGIOSGA031973, BGIOSGA031976, BGIOSGA031984, BGIOSGA031988, BGIOSGA031989, BGIOSGA031991, BGIOSGA031995, BGIOSGA032005, BGIOSGA032009, BGIOSGA032013, BGIOSGA032023, BGIOSGA032040, BGIOSGA032046, BGIOSGA032047, BGIOSGA032070, BGIOSGA032081, BGIOSGA032087, BGIOSGA032088, BGIOSGA032100,
BGIOSGA032113, BGIOSGA032114, BGIOSGA032123, BGIOSGA032130, BGIOSGA032131, BGIOSGA032134, BGIOSGA032144, BGIOSGA032163, BGIOSGA032168, BGIOSGA032170, BGIOSGA032177, BGIOSGA032181, BGIOSGA032194, BGIOSGA032195, BGIOSGA032199, BGIOSGA032204, BGIOSGA032206, BGIOSGA032209, BGIOSGA032210, BGIOSGA032222, BGIOSGA032231, BGIOSGA032237, BGIOSGA032263, BGIOSGA032269, BGIOSGA032271,
BGIOSGA032295, BGIOSGA032312, BGIOSGA032317, BGIOSGA032320, BGIOSGA032325, BGIOSGA032327, BGIOSGA032358, BGIOSGA032378, BGIOSGA032379, BGIOSGA032380, BGIOSGA032398, BGIOSGA032400, BGIOSGA032403, BGIOSGA032406, BGIOSGA032408, BGIOSGA032413, BGIOSGA032430, BGIOSGA032438, BGIOSGA032445, BGIOSGA032448, BGIOSGA032461, BGIOSGA032469, BGIOSGA032484, BGIOSGA032503, BGIOSGA032511,
BGIOSGA032515, BGIOSGA032558, BGIOSGA032571, BGIOSGA032577, BGIOSGA032601, BGIOSGA032616, BGIOSGA032620, BGIOSGA032622, BGIOSGA032625, BGIOSGA032627, BGIOSGA032632, BGIOSGA032634, BGIOSGA032653, BGIOSGA032659, BGIOSGA032684, BGIOSGA032687, BGIOSGA032694, BGIOSGA032700, BGIOSGA032701, BGIOSGA032718, BGIOSGA032719, BGIOSGA032724, BGIOSGA032735, BGIOSGA032742, BGIOSGA032748,
BGIOSGA032762, BGIOSGA032777, BGIOSGA032787, BGIOSGA032798, BGIOSGA032801, BGIOSGA032809, BGIOSGA032811, BGIOSGA032815, BGIOSGA032817, BGIOSGA032824, BGIOSGA032830, BGIOSGA032836, BGIOSGA032842, BGIOSGA032844, BGIOSGA032845, BGIOSGA032877, BGIOSGA032879, BGIOSGA032897, BGIOSGA032900, BGIOSGA032901, BGIOSGA032906, BGIOSGA032907, BGIOSGA032909, BGIOSGA032922, BGIOSGA032932,
BGIOSGA032953, BGIOSGA032969, BGIOSGA032971, BGIOSGA032977, BGIOSGA032981, BGIOSGA032995, BGIOSGA032999, BGIOSGA033011, BGIOSGA033019, BGIOSGA033027, BGIOSGA033047, BGIOSGA033048, BGIOSGA033052, BGIOSGA033078, BGIOSGA033085, BGIOSGA033092, BGIOSGA033096, BGIOSGA033131, BGIOSGA033137, BGIOSGA033165, BGIOSGA033173, BGIOSGA033182, BGIOSGA033193, BGIOSGA033201, BGIOSGA033203,
BGIOSGA033216, BGIOSGA033218, BGIOSGA033220, BGIOSGA033221, BGIOSGA033222, BGIOSGA033224, BGIOSGA033231, BGIOSGA033234, BGIOSGA033238, BGIOSGA033239, BGIOSGA033245, BGIOSGA033247, BGIOSGA033263, BGIOSGA033275, BGIOSGA033282, BGIOSGA033283, BGIOSGA033293, BGIOSGA033312, BGIOSGA033314, BGIOSGA033319, BGIOSGA033327, BGIOSGA033330, BGIOSGA033333, BGIOSGA033355, BGIOSGA033356,
BGIOSGA033358, BGIOSGA033359, BGIOSGA033363, BGIOSGA033375, BGIOSGA033378, BGIOSGA033380, BGIOSGA033393, BGIOSGA033400, BGIOSGA033408, BGIOSGA033412, BGIOSGA033415, BGIOSGA033416, BGIOSGA033417, BGIOSGA033425, BGIOSGA033440, BGIOSGA033451, BGIOSGA033459, BGIOSGA033487, BGIOSGA033488, BGIOSGA033490, BGIOSGA033494, BGIOSGA033496, BGIOSGA033500, BGIOSGA033517, BGIOSGA033520,
BGIOSGA033534, BGIOSGA033535, BGIOSGA033560, BGIOSGA033570, BGIOSGA033595, BGIOSGA033600, BGIOSGA033605, BGIOSGA033606, BGIOSGA033612, BGIOSGA033615, BGIOSGA033616, BGIOSGA033624, BGIOSGA033648, BGIOSGA033649, BGIOSGA033653, BGIOSGA033660, BGIOSGA033665, BGIOSGA033689, BGIOSGA033719, BGIOSGA033728, BGIOSGA033729, BGIOSGA033744, BGIOSGA033748, BGIOSGA033764, BGIOSGA033773,
BGIOSGA033788, BGIOSGA033802, BGIOSGA033805, BGIOSGA033812, BGIOSGA033814, BGIOSGA033836, BGIOSGA033849, BGIOSGA033857, BGIOSGA033858, BGIOSGA033860, BGIOSGA033861, BGIOSGA033862, BGIOSGA033879, BGIOSGA033883, BGIOSGA033885, BGIOSGA033892, BGIOSGA033901, BGIOSGA033911, BGIOSGA033913, BGIOSGA033926, BGIOSGA033933, BGIOSGA033942, BGIOSGA033986, BGIOSGA033998, BGIOSGA034005,
BGIOSGA034018, BGIOSGA034042, BGIOSGA034049, BGIOSGA034060, BGIOSGA034062, BGIOSGA034063, BGIOSGA034068, BGIOSGA034069, BGIOSGA034081, BGIOSGA034085, BGIOSGA034086, BGIOSGA034092, BGIOSGA034095, BGIOSGA034102, BGIOSGA034105, BGIOSGA034118, BGIOSGA034128, BGIOSGA034133, BGIOSGA034141, BGIOSGA034146, BGIOSGA034161, BGIOSGA034164, BGIOSGA034166, BGIOSGA034172, BGIOSGA034183,
BGIOSGA034195, BGIOSGA034203, BGIOSGA034207, BGIOSGA034210, BGIOSGA034215, BGIOSGA034229, BGIOSGA034244, BGIOSGA034254, BGIOSGA034265, BGIOSGA034274, BGIOSGA034277, BGIOSGA034278, BGIOSGA034284, BGIOSGA034286, BGIOSGA034291, BGIOSGA034309, BGIOSGA034318, BGIOSGA034319, BGIOSGA034333, BGIOSGA034340, BGIOSGA034400, BGIOSGA034401, BGIOSGA034402, BGIOSGA034405, BGIOSGA034409,
BGIOSGA034413, BGIOSGA034419, BGIOSGA034421, BGIOSGA034424, BGIOSGA034426, BGIOSGA034432, BGIOSGA034450, BGIOSGA034452, BGIOSGA034459, BGIOSGA034460, BGIOSGA034462, BGIOSGA034470, BGIOSGA034480, BGIOSGA034486, BGIOSGA034487, BGIOSGA034489, BGIOSGA034513, BGIOSGA034535, BGIOSGA034544, BGIOSGA034550, BGIOSGA034557, BGIOSGA034578, BGIOSGA034582, BGIOSGA034589, BGIOSGA034590,
BGIOSGA034617, BGIOSGA034620, BGIOSGA034627, BGIOSGA034631, BGIOSGA034647, BGIOSGA034652, BGIOSGA034662, BGIOSGA034669, BGIOSGA034671, BGIOSGA034673, BGIOSGA034674, BGIOSGA034704, BGIOSGA034718, BGIOSGA034728, BGIOSGA034729, BGIOSGA034730, BGIOSGA034736, BGIOSGA034741, BGIOSGA034749, BGIOSGA034757, BGIOSGA034765, BGIOSGA034767, BGIOSGA034770, BGIOSGA034778, BGIOSGA034779,
BGIOSGA034792, BGIOSGA034795, BGIOSGA034804, BGIOSGA034814, BGIOSGA034816, BGIOSGA034822, BGIOSGA034837, BGIOSGA034843, BGIOSGA034889, BGIOSGA034909, BGIOSGA034910, BGIOSGA034912, BGIOSGA034913, BGIOSGA034915, BGIOSGA034919, BGIOSGA034924, BGIOSGA034928, BGIOSGA034932, BGIOSGA034953, BGIOSGA034989, BGIOSGA035003, BGIOSGA035010, BGIOSGA035014, BGIOSGA035022, BGIOSGA035031,
BGIOSGA035035, BGIOSGA035049, BGIOSGA035058, BGIOSGA035068, BGIOSGA035070, BGIOSGA035079, BGIOSGA035093, BGIOSGA035103, BGIOSGA035122, BGIOSGA035130, BGIOSGA035131, BGIOSGA035137, BGIOSGA035147, BGIOSGA035148, BGIOSGA035154, BGIOSGA035166, BGIOSGA035168, BGIOSGA035174, BGIOSGA035180, BGIOSGA035190, BGIOSGA035199, BGIOSGA035207, BGIOSGA035215, BGIOSGA035231, BGIOSGA035244,
BGIOSGA035249, BGIOSGA035270, BGIOSGA035275, BGIOSGA035281, BGIOSGA035284, BGIOSGA035288, BGIOSGA035304, BGIOSGA035322, BGIOSGA035328, BGIOSGA035329, BGIOSGA035331, BGIOSGA035332, BGIOSGA035346, BGIOSGA035351, BGIOSGA035359, BGIOSGA035360, BGIOSGA035361, BGIOSGA035363, BGIOSGA035365, BGIOSGA035376, BGIOSGA035378, BGIOSGA035385, BGIOSGA035387, BGIOSGA035395, BGIOSGA035410,
BGIOSGA035423, BGIOSGA035440, BGIOSGA035485, BGIOSGA035493, BGIOSGA035499, BGIOSGA035501, BGIOSGA035510, BGIOSGA035516, BGIOSGA035519, BGIOSGA035526, BGIOSGA035533, BGIOSGA035538, BGIOSGA035564, BGIOSGA035565, BGIOSGA035590, BGIOSGA035599, BGIOSGA035612, BGIOSGA035638, BGIOSGA035640, BGIOSGA035649, BGIOSGA035650, BGIOSGA035652, BGIOSGA035672, BGIOSGA035693, BGIOSGA035704,
BGIOSGA035737, BGIOSGA035756, BGIOSGA035762, BGIOSGA035776, BGIOSGA035777, BGIOSGA035796, BGIOSGA035805, BGIOSGA035806, BGIOSGA035807, BGIOSGA035814, BGIOSGA035823, BGIOSGA035831, BGIOSGA035843, BGIOSGA035845, BGIOSGA035847, BGIOSGA035855, BGIOSGA035859, BGIOSGA035860, BGIOSGA035875, BGIOSGA035879, BGIOSGA035882, BGIOSGA035884, BGIOSGA035887, BGIOSGA035889, BGIOSGA035891,
BGIOSGA035892, BGIOSGA035895, BGIOSGA035926, BGIOSGA035960, BGIOSGA035967, BGIOSGA035977, BGIOSGA036003, BGIOSGA036007, BGIOSGA036031, BGIOSGA036047, BGIOSGA036051, BGIOSGA036068, BGIOSGA036070, BGIOSGA036079, BGIOSGA036086, BGIOSGA036091, BGIOSGA036099, BGIOSGA036102, BGIOSGA036109, BGIOSGA036116, BGIOSGA036119, BGIOSGA036129, BGIOSGA036133, BGIOSGA036139, BGIOSGA036141,
BGIOSGA036146, BGIOSGA036151, BGIOSGA036156, BGIOSGA036158, BGIOSGA036166, BGIOSGA036181, BGIOSGA036217, BGIOSGA036244, BGIOSGA036261, BGIOSGA036276, BGIOSGA036285, BGIOSGA036296, BGIOSGA036297, BGIOSGA036301, BGIOSGA036306, BGIOSGA036315, BGIOSGA036316, BGIOSGA036318, BGIOSGA036321, BGIOSGA036322, BGIOSGA036328, BGIOSGA036347, BGIOSGA036349, BGIOSGA036356, BGIOSGA036372,
BGIOSGA036375, BGIOSGA036376, BGIOSGA036377, BGIOSGA036378, BGIOSGA036379, BGIOSGA036380, BGIOSGA036404, BGIOSGA036407, BGIOSGA036421, BGIOSGA036427, BGIOSGA036442, BGIOSGA036444, BGIOSGA036455, BGIOSGA036456, BGIOSGA036462, BGIOSGA036485, BGIOSGA036494, BGIOSGA036503, BGIOSGA036512, BGIOSGA036526, BGIOSGA036540, BGIOSGA036556, BGIOSGA036557, BGIOSGA036558, BGIOSGA036564,
BGIOSGA036575, BGIOSGA036577, BGIOSGA036583, BGIOSGA036585, BGIOSGA036587, BGIOSGA036589, BGIOSGA036592, BGIOSGA036595, BGIOSGA036605, BGIOSGA036613, BGIOSGA036616, BGIOSGA036619, BGIOSGA036624, BGIOSGA036631, BGIOSGA036651, BGIOSGA036657, BGIOSGA036659, BGIOSGA036660, BGIOSGA036672, BGIOSGA036677, BGIOSGA036698, BGIOSGA036699, BGIOSGA036700, BGIOSGA036707, BGIOSGA036717,
BGIOSGA036726, BGIOSGA036728, BGIOSGA036729, BGIOSGA036731, BGIOSGA036732, BGIOSGA036733, BGIOSGA036767, BGIOSGA036778, BGIOSGA036782, BGIOSGA036786, BGIOSGA036790, BGIOSGA036795, BGIOSGA036797, BGIOSGA036806, BGIOSGA036813, BGIOSGA036817, BGIOSGA036830, BGIOSGA036834, BGIOSGA036837, BGIOSGA036842, BGIOSGA036843, BGIOSGA036844, BGIOSGA036845, BGIOSGA036856, BGIOSGA036874,
BGIOSGA036889, BGIOSGA036890, BGIOSGA036894, BGIOSGA036906, BGIOSGA036913, BGIOSGA036922, BGIOSGA036923, BGIOSGA036933, BGIOSGA036941, BGIOSGA036957, BGIOSGA036967, BGIOSGA036968, BGIOSGA036980, BGIOSGA036982, BGIOSGA036991, BGIOSGA036997, BGIOSGA036998, BGIOSGA037001, BGIOSGA037003, BGIOSGA037007, BGIOSGA037029, BGIOSGA037051, BGIOSGA037060, BGIOSGA037071, BGIOSGA037077,
BGIOSGA037086, BGIOSGA037112, BGIOSGA037127, BGIOSGA037128, BGIOSGA037131, BGIOSGA037139, BGIOSGA037171, BGIOSGA037182, BGIOSGA037191, BGIOSGA037199, BGIOSGA037200, BGIOSGA037205, BGIOSGA037207, BGIOSGA037218, BGIOSGA037219, BGIOSGA037241, BGIOSGA037244, BGIOSGA037276, BGIOSGA037277, BGIOSGA037296, BGIOSGA037297, BGIOSGA037299, BGIOSGA037318, BGIOSGA037335, BGIOSGA037351,
BGIOSGA037362, BGIOSGA037364, BGIOSGA037365, BGIOSGA037382, BGIOSGA037386, BGIOSGA037387, BGIOSGA037397, BGIOSGA037422, BGIOSGA037423, BGIOSGA037424, BGIOSGA037430, BGIOSGA037435, BGIOSGA037438, BGIOSGA037441, BGIOSGA037447, BGIOSGA037451, BGIOSGA037452, BGIOSGA037460, BGIOSGA037478, BGIOSGA037501, BGIOSGA037505, BGIOSGA037511, BGIOSGA037534, BGIOSGA037539, BGIOSGA037573,
BGIOSGA037587, BGIOSGA037605, BGIOSGA037617, BGIOSGA037630, BGIOSGA037638, BGIOSGA037645, BGIOSGA037652, BGIOSGA037654, BGIOSGA037656, BGIOSGA037691, BGIOSGA037703, BGIOSGA037704, BGIOSGA037709, BGIOSGA037713, BGIOSGA037724, BGIOSGA037739, BGIOSGA037747, BGIOSGA037755, BGIOSGA037758, BGIOSGA037779, BGIOSGA037804, BGIOSGA037806, BGIOSGA037808, BGIOSGA037816, BGIOSGA037817,
BGIOSGA037820, BGIOSGA037835, BGIOSGA037852, BGIOSGA037854, BGIOSGA037855, BGIOSGA037856, BGIOSGA037861, BGIOSGA037862, BGIOSGA037865, BGIOSGA037869, BGIOSGA037871, BGIOSGA037873, BGIOSGA037874, BGIOSGA037878, BGIOSGA037881, BGIOSGA037885, BGIOSGA037893, BGIOSGA037895, BGIOSGA037909, BGIOSGA037910, BGIOSGA037913, BGIOSGA037937, BGIOSGA037950, BGIOSGA037954, BGIOSGA037991,
BGIOSGA037994, BGIOSGA037995, BGIOSGA038001, BGIOSGA038044, BGIOSGA038056, BGIOSGA038060, BGIOSGA038073, BGIOSGA038100, BGIOSGA038104, BGIOSGA038109, BGIOSGA038121, BGIOSGA038137, BGIOSGA038139, BGIOSGA038149, BGIOSGA038171, BGIOSGA038232, BGIOSGA038236, BGIOSGA038304, BGIOSGA038319, BGIOSGA038346, BGIOSGA038390, BGIOSGA038407, BGIOSGA038478, BGIOSGA038536, BGIOSGA038537,
BGIOSGA038539, BGIOSGA038561, BGIOSGA038579, BGIOSGA038597, BGIOSGA038603, BGIOSGA038606, BGIOSGA038619, BGIOSGA038746, BGIOSGA038776, BGIOSGA038800, BGIOSGA038801, BGIOSGA038809, BGIOSGA038830, BGIOSGA038903, BGIOSGA038912, BGIOSGA038923, BGIOSGA038927, BGIOSGA038936, BGIOSGA038979, BGIOSGA039050, BGIOSGA039123, BGIOSGA039126, BGIOSGA039148, BGIOSGA039158, BGIOSGA039201,
BGIOSGA039309, BGIOSGA039341, BGIOSGA039370, BGIOSGA039375, BGIOSGA039433, BGIOSGA039460, BGIOSGA039463, BGIOSGA039485, BGIOSGA039498, BGIOSGA039503, BGIOSGA039518, BGIOSGA039614, BGIOSGA039627, BGIOSGA039645, BGIOSGA039709, BGIOSGA039765, BGIOSGA039796, BGIOSGA039801, BGIOSGA039822, BGIOSGA039839, BGIOSGA039873, BGIOSGA039888, BGIOSGA039898, BGIOSGA039959, BGIOSGA039969,
BGIOSGA039977, BGIOSGA040015, BGIOSGA040026, BGIOSGA040031, BGIOSGA040073, BGIOSGA040083, BGIOSGA040180, BGIOSGA040199, BGIOSGA040206, BGIOSGA040240, BGIOSGA040241, BGIOSGA040258, BGIOSGA040283, BGIOSGA040354, BGIOSGA040432, BGIOSGA040444, BGIOSGA040452, BGIOSGA040468, BGIOSGA040472, BGIOSGA040482, BGIOSGA040495, BGIOSGA040496, BGIOSGA040499, BGIOSGA040518, BGIOSGA040535,
BGIOSGA040560, BGIOSGA040561, BGIOSGA040568, BGIOSGA040591, BGIOSGA040606, BGIOSGA040637, BGIOSGA040640, BGIOSGA040645, BGIOSGA040649, BGIOSGA040651, BGIOSGA040718, BGIOSGA040739, BGIOSGA040741
